A KEGG organism pathway
Organism: Gloeothece citriformis (Prokaryotes > Bacteria > Cyanobacteriota > Gloeothece)
Genes are placed on KEGG's reference pathway by orthology. The organism may not use every step.

## Reactions
* Benzoyl phosphate => Benzoate. Benzoyl phosphate + H2O <=> Benzoate + Orthophosphate (R01421, EC 3.6.1.7). Catalysed by acylphosphatase: PCC7424_4069.
* 4-Hydroxyphenylglyoxylate => 4-Hydroxybenzaldehyde. 4-Hydroxyphenylglyoxylate <=> 4-Hydroxybenzaldehyde + CO2 (R02672, EC 4.1.1.7). Catalysed by benzoylformate decarboxylase: PCC7424_4704.
* alpha-Oxo-benzeneacetic acid => Benzaldehyde. alpha-Oxo-benzeneacetic acid <=> Benzaldehyde + CO2 (R01764, EC 4.1.1.7). Catalysed by benzoylformate decarboxylase: PCC7424_4704.
* Phenol => 4-Hydroxybenzoate. 4-Hydroxybenzoate <=> Phenol + CO2 (R01238, EC 4.1.1.61). Catalysed by flavin prenyltransferase: PCC7424_2039.

This pathway is Aminobenzoate degradation - Gloeothece citriformis.
KEGG pathway cyc00627
Class: Metabolism > Xenobiotics biodegradation and metabolism
